Lipoprotein biosynthesis (diacylglyceryl transfer) in Candidatus Photodesmus katoptron Akat1

Class: Protein modification. Proteins placed by automatic annotation (unreviewed entries).

Member: phosphatidylglycerol--prolipoprotein diacylglyceryl transferase (EC 2.5.1.145). Genes: lgt (O1U_0599, S3DJJ8)
  L-cysteinyl-[prolipoprotein] + a 1,2-diacyl-sn-glycero-3-phospho-(1'-sn-glycerol) = an S-1,2-diacyl-sn-glyceryl-L-cysteinyl-[prolipoprotein] + sn-glycerol 1-phosphate + H(+) [RHEA:56712]
